Glycerophospholipid metabolism in Thalassolituus oleivorans MIL-1

Class: Membrane lipid metabolism. Proteins placed by automatic annotation (unreviewed entries).

Member: glycerol-3-phosphate dehydrogenase [NAD(P)(+)] (EC 1.1.1.94); glycerol-3-phosphate dehydrogenase (NAD(+)) (EC 1.1.1.8). Genes: gpsA (TOL_1825, M5DQN6)
  sn-glycerol 3-phosphate + NAD(+) = dihydroxyacetone phosphate + NADH + H(+) [RHEA:11092]
  sn-glycerol 3-phosphate + NADP(+) = dihydroxyacetone phosphate + NADPH + H(+) [RHEA:11096]
